2740518.4 (emmamglass/ProbioticsAndWomensHealth): Lysine biosynthesis
Organism: Pseudomonas faucium
11 reactions and 22 genes.
The model file names no subsystems; reactions are grouped by the subsystem or pathway that their identifiers have in BiGG, VMH, KEGG or MetaCyc, so a group may be only a fragment of its pathway.
Gene identifiers with a prefix, such as kbs:EPA93_25850, appear to be sequence matches in KEGG and can belong to other species.

1. 2-Aminoadipic Aminotransferase (rxn17384_c), EC 2.6.1.39
   L-2-Aminoadipate + 2-Oxoglutarate <-> 2-Oxoadipate + L-Glutamate  (cytosol)
   Genes: kbs:EPA93_25850 or sti:Sthe_2225 or sus:Acid_0291 or stsi:A4E84_23110 or rbm:TEF_19275 or scd:Spica_0930 or ctm:Cabther_A1999 or pasa:BAOM_4979

2. N-Succinyl-L-2,6-Diaminoheptanedioate:2-Oxoglutarate Amino-Transferase (rxn03087_c), EC 2.6.1.17
   N-Succinyl-L-2,6-diaminopimelate + 2-Oxoglutarate <-> L-Glutamate + N-Succinyl-L-2-amino-6-oxopimelate  (cytosol)
   Genes: ppun:PP4_41790 or psv:PVLB_23380

3. Succinyl-Coa:2,3,4,5-Tetrahydropyridine-2,6-Dicarboxylate N-Succinyltransferase (rxn03031_c), EC 2.3.1.117
   tetrahydrodipicolinate + H2O + Succinyl-CoA <-> N-Succinyl-L-2-amino-6-oxopimelate + CoA  (cytosol)
   Genes: ppu:PP_1530 or slau:SLA_1436

4. N-Succinyl-LL-2,6-diaminoheptanedioate amidohydrolase (rxn01973_c), EC 3.5.1.18
   N-Succinyl-L-2,6-diaminopimelate + H2O <-> Succinate + LL-2,6-Diaminopimelate  (cytosol)
   Genes: ppw:PputW619_4094

5. DAPE (rxn27789_c), EC 5.1.1.7
   LL-2,6-Diaminopimelate <-> meso-2,6-Diaminopimelate  (cytosol)
   Genes: ppg:PputGB1_5289

6. DAP-decarboxylase (rxn27788_c), EC 4.1.1.20
   meso-2,6-Diaminopimelate + H+ -> L-Lysine + CO2  (cytosol)
   Genes: psv:PVLB_01105

7. Udp-N-Acetylmuramoyl-L-Alanyl-D-Glutamate:(L)-Meso-2,6-Diaminoheptanedioate Gamma-Ligase (Adp-Forming) (rxn02011_c), EC 6.3.2.13
   UDP-N-acetylmuramoyl-L-alanyl-D-glutamate + ATP + meso-2,6-Diaminopimelate -> UDP-N-acetylmuramoyl-L-alanyl-D-gamma-glutamyl-meso-2-6-diaminopimelate + ADP + Phosphate + H+  (cytosol)
   Genes: ppf:Pput_4392

8. UDP-N-acetylmuramoyl-L-alanyl-D-glutamyl-meso-2,6-diaminopimeloyl-D-alanyl-D-alanine synthetase (rxn13914_c), EC 6.3.2.10, 6.3.2.15
   UDP-N-acetylmuramoyl-L-alanyl-D-gamma-glutamyl-meso-2-6-diaminopimelate + ATP + Ala-Ala <-> UDP-N-acetylmuramoyl-L-alanyl-D-glutamyl-6-carboxy-L-lysyl-D-alanyl- D-alanine + ADP + Phosphate + H+  (cytosol)
   Genes: halk:CUU95_12670 or ppg:PputGB1_4516 or net:Neut_0908 or hmo:HM1_1592

9. Ll-Dap Aminotransferase (rxn24414_c), EC 2.6.1.83
   2-Oxoglutarate + LL-2,6-Diaminopimelate -> H2O + L-Glutamate + H+ + tetrahydrodipicolinate  (cytosol)
   Genes: non:NOS3756_44670

10. (S)-2,3,4,5-tetrahydropyridine-2,6-dicarboxylate:NAD(P)+ oxidoreductase (rxn27816_c), EC 1.3.1.26
   NAD + tetrahydrodipicolinate <-> Dihydrodipicolinate + NADH + H+  (cytosol)
   Genes: ppu:PP_4725

11. (S)-2,3,4,5-tetrahydropyridine-2,6-dicarboxylate:NAD(P)+ oxidoreductase (rxn27815_c), EC 1.3.1.26
   NADP + tetrahydrodipicolinate <-> NADPH + H+ + Dihydrodipicolinate  (cytosol)
   Genes: ppu:PP_4725